Oxidative phosphorylation - Planococcus shenhongbingii
KEGG pathway pshe00190
Organism: Planococcus shenhongbingii (Prokaryotes > Bacteria > Bacilli > Planococcus)
Genes are placed on KEGG's reference pathway by orthology. The organism may not use every step.
Only part of this genome's gene assignments is listed here.
Class: Metabolism > Energy metabolism

## Reactions
- Succinate + Quinone => Fumarate + Hydroquinone. Quinone + Succinate <=> Hydroquinone + Fumarate (R02164, EC 1.3.5.1). Catalysed by succinate dehydrogenase flavoprotein subunit: sdhA (QWY16_07495); succinate dehydrogenase iron-sulfur subunit: sdhB (QWY16_07500).

## Other genes on the map
- QWY16_05165: cytochrome ubiquinol oxidase subunit I [K00425; EC 7.1.1.7]
- QWY16_05170: cytochrome d ubiquinol oxidase subunit II [K00426; EC 7.1.1.7]
- QWY16_00160: RNA degradosome polyphosphate kinase [K00937; EC 2.7.4.1]
- atpB (QWY16_15430): F-type H+-transporting ATPase subunit a [K02108]
- atpF (QWY16_15420): F-type H+-transporting ATPase subunit b [K02109]
- atpE (QWY16_15425): F-type H+-transporting ATPase subunit c [K02110]
- atpA (QWY16_15410): (GenBank) F0F1 ATP synthase subunit alpha [K02111; EC 7.1.2.2, 7.2.2.1]
- QWY16_02095: hypothetical protein [K02112; EC 7.1.2.2, 7.2.2.1]
- atpD (QWY16_15400): (GenBank) F0F1 ATP synthase subunit beta [K02112; EC 7.1.2.2, 7.2.2.1]
- atpG (QWY16_15405): F-type H+-transporting ATPase subunit gamma [K02115]
- cyoE (QWY16_13305): heme o synthase [K02257; EC 2.5.1.141]
- QWY16_13310: heme A synthase [K02259; EC 1.17.99.9]
- ctaD (QWY16_13295): (GenBank) cytochrome c oxidase subunit I [K02274; EC 7.1.1.9]
- QWY16_18460: b(o\/a)3-type cytochrome-c oxidase subunit 1 [K02274; EC 7.1.1.9]
- coxB (QWY16_13300): (GenBank) cytochrome c oxidase subunit II [K02275; EC 7.1.1.9]
- QWY16_18465: cytochrome c oxidase subunit II [K02275; EC 7.1.1.9]
- QWY16_13290: cytochrome (ubi)quinol oxidase subunit III [K02276; EC 7.1.1.9]
- ctaF (QWY16_13285): (GenBank) cytochrome c oxidase subunit IVB [K02277; EC 7.1.1.9]
- QWY16_06405: NAD(P)\/FAD-dependent oxidoreductase [K03885; EC 1.6.5.9]
- QWY16_12005: ubiquinol-cytochrome c reductase iron-sulfur subunit [K03886; EC 7.1.1.8]
- QWY16_12000: cytochrome b6 [K03887; EC 7.1.1.8]
- QWY16_11995: c-type cytochrome [K03888; EC 7.1.1.8]
- ppaX (QWY16_06015): (GenBank) pyrophosphatase PpaX [K06019; EC 3.6.1.1]
- QWY16_02435: manganese-dependent inorganic pyrophosphatase [K15986; EC 3.6.1.1]

## Modules complete in this genome
- Cytochrome bc1 complex respiratory unit (M00151)
- Cytochrome c oxidase, prokaryotes (M00155)
- F-type ATPase, prokaryotes and chloroplasts (M00157)
